One subsystem of EMBL GEMs Roseivivax jejudonensis CECT 8625, a genome-scale metabolic model of Roseivivax jejudonensis CECT 8625: 8 reactions and 7 genes.
The model file names no subsystems; reactions are grouped by the subsystem or pathway that their identifiers have in BiGG, VMH, KEGG or MetaCyc, so a group may be only a fragment of its pathway.

1. Allantoinase, EC 3.5.2.5
   Allantoin + H2O -> Allantoate + H+  (cytosol)
   Genes: WP_085791416.1

2. Cyanate aminohydrolase, EC 4.2.1.104
   Cyanate + 3 H+ + Bicarbonate -> 2 CO2 + Ammonium  (cytosol)
   Genes: WP_085791374.1

3. L-glutamate ferredoxin oxidoreductase, EC 1.4.7.1
   2-Oxoglutarate + L-Glutamine + 2 H+ + 2 Reduced ferredoxin -> 2 L-Glutamate + 2 Oxidized ferredoxin  (cytosol)
   Genes: WP_085793225.1

4. GLYCL 2, EC 2.1.2.10
   CO2 + 5,10-Methylenetetrahydrofolate + NADH + Ammonium -> Glycine + NAD+ + 5,6,7,8-Tetrahydrofolate  (cytosol)
   Genes: WP_085789929.1 or WP_085792452.1

5. Carboxylic acid dissociation
   CO2 + H2O <-> Carbonic acid  (cytosol)
   Genes: WP_085790592.1

6. Nitrate reductase (Menaquinol-8) (periplasm), EC 1.7.99.4
   Menaquinol 8 [cytosol] + Nitrate [periplasm] -> Menaquinone 8 [cytosol] + H2O [periplasm] + Nitrite [periplasm]

7. Nitrite Reductase (Menaquinole-8, periplasm)
   3 Menaquinol 8 [cytosol] + 2 H+ [periplasm] + Nitrite [periplasm] -> 3 Menaquinone 8 [cytosol] + 2 H2O [periplasm] + Ammonium [periplasm]

8. Ureidoglycolate hydrolase, EC 3.5.3.19
   2 H+ + H2O + (-)-Ureidoglycolate -> CO2 + Glyoxylate + 2 Ammonium  (cytosol)
   Genes: WP_085791415.1

Subsystem: Nitrogen metabolism